Gut microbiome atlas model msp_0197: Vitamin B6 metabolism
Organism: Megasphaera sp. BL7 & NM10 (metagenomic species pangenome msp_0197)
7 reactions.
The model file names no subsystems; reactions are grouped by the subsystem or pathway that their identifiers have in BiGG, VMH, KEGG or MetaCyc, so a group may be only a fragment of its pathway.

reaction | equation | compartment | EC | gene rule | PMID
ATP:pyridoxal 5'-phosphotransferase | ATP + Pyridoxal => ADP + Pyridoxal phosphate | cytosol | 2.7.1.35 | - | -
ATP:pyridoxal 5'-phosphotransferase | ATP + Pyridoxol => ADP + Pyridoxine phosphate | cytosol | 2.7.1.35 | - | -
ATP:pyridoxal 5'-phosphotransferase | ATP + PM => ADP + Pyridoxamine phosphate | cytosol | 2.7.1.35 | - | -
O-Phospho-4-hydroxy-L-threonine:2-oxoglutarate aminotransferase | 2-Oxoglutarate + 4-(Phosphonooxy)-threonine <=> L-Glutamate + 2-Oxo-3-hydroxy-4-phosphobutanoate | cytosol | 2.6.1.52 | - | -
O-Phospho-4-hydroxy-L-threonine phospho-lyase (adding water) | H2O + 4-(Phosphonooxy)-threonine => Phosphate + H+ + 4-Hydroxy-L-threonine | cytosol | 4.2.3.1 | - | -
NAD-dependent threonine 4-phosphate dehydrogenase | NAD + 4-(Phosphonooxy)-threonine <=> NADH + H+ + 2-Amino-3-oxo-4-phosphonooxybutyrate | cytosol | 1.1.1.262 | - | -
rxn05116 | H+ + 2-Amino-3-oxo-4-phosphonooxybutyrate => CO2 + 3-Amino-2-oxopropyl phosphate | cytosol | - | - | -